Organism: Sphingobium jiangsuense. Proteins placed by automatic annotation (unreviewed entries).

Sub-pathway: phosphatidylethanolamine from CDP-diacylglycerol
Step 2 of 2: phosphatidylserine decarboxylase (EC 4.1.1.65). Genes: psd (GGR43_002005, A0A7W6BPD0)
  a 1,2-diacyl-sn-glycero-3-phospho-L-serine + H(+) = a 1,2-diacyl-sn-glycero-3-phosphoethanolamine + CO2 [RHEA:20828]

Pathway: phosphatidylethanolamine biosynthesis (phospholipid metabolism) in Sphingobium jiangsuense.
